PpGpp biosynthesis in Anaerosporomusa subterranea

Class: Purine metabolism. Proteins placed by automatic annotation (unreviewed entries).

Sub-pathway: ppGpp from GTP
Step 1 of 2: GTP diphosphokinase (EC 2.7.6.5). Genes: AXX12_05510 (A0A154BU62)
  GTP + ATP = guanosine 3'-diphosphate 5'-triphosphate + AMP [RHEA:22088]
